A KEGG organism pathway
Organism: Bacteroides thetaiotaomicron VPI-5482 (Prokaryotes > Bacteria > Bacteroidota > Bacteroides)
Genes are placed on KEGG's reference pathway by orthology. The organism may not use every step.

## Reactions
- Daidzin => Daidzein. Daidzin + H2O <=> Daidzein + beta-D-Glucose (R13051, EC 3.2.1.21). Catalysed by beta-glucosidase: BT_1778, BT_1780, BT_1872, BT_2854, BT_3009, BT_3300, BT_3314, BT_3567, BT_4714.
- Genistin => Genistein. Genistin + H2O <=> Genistein + beta-D-Glucose (R13052, EC 3.2.1.21). Catalysed by beta-glucosidase: BT_1778, BT_1780, BT_1872, BT_2854, BT_3009, BT_3300, BT_3314, BT_3567, BT_4714.
- Rutin => Isoquercitrin. Rutin + H2O <=> Isoquercitrin + beta-L-Rhamnose (R13063, EC 3.2.1.40). Catalysed by alpha-L-rhamnosidase: BT_1013, BT_2523, BT_2524, BT_4076.
- Isoquercitrin => Quercetin. Isoquercitrin + H2O <=> Quercetin + beta-D-Glucose (R13065, EC 3.2.1.21). Catalysed by beta-glucosidase: BT_1778, BT_1780, BT_1872, BT_2854, BT_3009, BT_3300, BT_3314, BT_3567, BT_4714.
- Naringin => Naringenin 7-O-beta-D-glucoside. Naringin + H2O <=> Naringenin 7-O-beta-D-glucoside + beta-L-Rhamnose (R13064, EC 3.2.1.40). Catalysed by alpha-L-rhamnosidase: BT_1013, BT_2523, BT_2524, BT_4076.
- Naringenin 7-O-beta-D-glucoside => Naringenin. Naringenin 7-O-beta-D-glucoside + H2O <=> Naringenin + beta-D-Glucose (R13081, EC 3.2.1.21). Catalysed by beta-glucosidase: BT_1778, BT_1780, BT_1872, BT_2854, BT_3009, BT_3300, BT_3314, BT_3567, BT_4714.

Name of this pathway: Degradation of flavonoids - Bacteroides thetaiotaomicron VPI-5482
KEGG pathway bth00946
Class: Metabolism > Biosynthesis of other secondary metabolites
